A KEGG organism pathway
Organism: Pseudarthrobacter oxydans (Prokaryotes > Bacteria > Actinomycetota > Pseudarthrobacter)
Derived from the reference map by orthology, which does not show that the pathway is active here.

Genes
* secD (SMD14_10820): protein translocase subunit SecD [K03072]
* secF (SMD14_10815): protein translocase subunit SecF [K03074]
* secE (SMD14_14620): preprotein translocase subunit SecE [K03073]
* secG (SMD14_09795): preprotein translocase subunit SecG [K03075]
* secY (SMD14_14430): preprotein translocase subunit SecY [K03076]
* yajC (SMD14_10825): preprotein translocase subunit YajC [K03210]
* yidC (SMD14_20220): membrane protein insertase YidC [K03217]
* secA (SMD14_13270): preprotein translocase subunit SecA [K03070; EC 7.4.2.8]
* ftsY (SMD14_12115): signal recognition particle-docking protein FtsY [K03110]
* ffh (SMD14_12090): signal recognition particle protein [K03106; EC 3.6.5.4]
* tatA (SMD14_10235): Sec-independent protein translocase subunit TatA [K03116]
* SMD14_13675: Sec-independent protein translocase TatB [K03117]
* tatC (SMD14_10240): twin-arginine translocase subunit TatC [K03118]

The pathway described above: Bacterial secretion system - Pseudarthrobacter oxydans
KEGG pathway pok03070
Class: Environmental Information Processing > Membrane transport
